# Cytoskeleton organisation > microfilament network > actin-membrane compartment interaction > NET-type actin-membrane nexus protein families

Organism: Populus trichocarpa
Source: MapMan bin assignment (PLAZA 5.0)

Cytoskeleton organisation > microfilament network > actin-membrane compartment interaction > NET-type actin-membrane nexus protein families > actin-binding protein (NET1) (5):
- LOC7464699 (protein NETWORKED 1D)
- LOC7467501 (protein NETWORKED 1A)
- LOC7474180 (protein NETWORKED 1A)
- LOC7480019 (protein NETWORKED 1D)
- Potri.008G156250

Cytoskeleton organisation > microfilament network > actin-membrane compartment interaction > NET-type actin-membrane nexus protein families > actin-binding protein (NET2) (3):
LOC7480187, LOC7489774, LOC7467204

Cytoskeleton organisation > microfilament network > actin-membrane compartment interaction > NET-type actin-membrane nexus protein families > actin-binding protein (NET3) (2):
LOC18111293 LOC7491326

Cytoskeleton organisation > microfilament network > actin-membrane compartment interaction > NET-type actin-membrane nexus protein families > actin-binding protein (NET4) (3):
LOC18108346 LOC7465183 LOC7498116

Identifier: 20.2.5.1
Parent bin: Cytoskeleton organisation > microfilament network > actin-membrane compartment interaction
Child terms with annotated genes: Cytoskeleton organisation > microfilament network > actin-membrane compartment interaction > NET-type actin-membrane nexus protein families > actin-binding protein (NET1) (5); Cytoskeleton organisation > microfilament network > actin-membrane compartment interaction > NET-type actin-membrane nexus protein families > actin-binding protein (NET2) (3); Cytoskeleton organisation > microfilament network > actin-membrane compartment interaction > NET-type actin-membrane nexus protein families > actin-binding protein (NET3) (2); Cytoskeleton organisation > microfilament network > actin-membrane compartment interaction > NET-type actin-membrane nexus protein families > actin-binding protein (NET4) (3)
